Organism: Onchocerca volvulus. Proteins placed by automatic annotation (unreviewed entries).

Sub-pathway: alpha-D-mannose 1-phosphate from D-fructose 6-phosphate
Step 1 of 2: mannose-6-phosphate isomerase (EC 5.3.1.8). Genes: WBGene00243515 (A0A2K6WBK9)
  D-mannose 6-phosphate = D-fructose 6-phosphate [RHEA:12356]

Not placed at a step:
Other members. Genes: WBGene00244704 (A0A2K6WEV9)

Pathway: GDP-alpha-D-mannose biosynthesis (nucleotide-sugar biosynthesis) in Onchocerca volvulus.
